Drug metabolism - other enzymes in Stutzerimonas nosocomialis
Subsystem of 1056496.3 (emmamglass/ProbioticsAndWomensHealth), a genome-scale metabolic model of Stutzerimonas nosocomialis. It holds 9 reactions and 9 genes.
The model file names no subsystems; reactions are grouped by the subsystem or pathway that their identifiers have in BiGG, VMH, KEGG or MetaCyc, so a group may be only a fragment of its pathway.
The model names genes by KEGG entries, such as pbm:CL52_05180. These are probably homologs, not this organism's own genes.

reaction | equation | compartment | EC | gene rule | PMID
rxn11766_c: 6-Methylthiopurine 5'-Monophosphate Ribonucleotide:Diphosphate Phospho-D-Ribosyltransferase | PRPP + 6-Methylmercaptopurine <=> 6-Methylthioinosine-5'-monophosphate + PPi + H+ | cytosol | 2.4.2.8 | pbm:CL52_05180 or paeu:BN889_05176 | -
rxn11767_c: S-Adenosyl-L-Methionine:6-Thioinosine 5'-Monophosphate S-Methyltransferase | S-Adenosyl-L-methionine + 6-Thioinosine 5'-monophosphate <=> S-Adenosyl-homocysteine + H+ + 6-Methylthioinosine-5'-monophosphate | cytosol | 2.1.1.67 | pfc:PflA506_1775 | -
rxn11774_c: S-Adenosyl-L-Methionine:6-Thioguanosine Monophosphate S-Methyltransferase | S-Adenosyl-L-methionine + 6-Thioguanosine monophosphate <=> 6-Methylthioguanosine monophosphate + S-Adenosyl-homocysteine + H+ | cytosol | 2.1.1.67 | pfc:PflA506_1775 | -
rxn11765_c: 6-Thioinosine 5'-Monophosphate:Diphosphate Phospho-D-Ribosyltransferase | Mercaptopurine + PRPP <=> 6-Thioinosine 5'-monophosphate + PPi + H+ | cytosol | 2.4.2.8 | pbm:CL52_05180 or paeu:BN889_05176 | -
rxn11768_c: 6-thioinosine 5'-monophosphate:NAD+ oxidoreductase | H2O + NAD + 6-Thioinosine 5'-monophosphate <=> 6-Thioxanthine 5'-monophosphate + NADH + H+ | cytosol | 1.1.1.205 | sta:STHERM_c10010 or dex:HWD60_16240 or pbm:CL52_06170 or fha:CDV26_05165 | -
rxn11772_c: 6-Thioxanthine 5'-Monophosphate:L-Glutamine Amido-Ligase (Amp-Forming) | H2O + ATP + L-Glutamine + 6-Thioxanthine 5'-monophosphate <=> 6-Thioguanosine monophosphate + PPi + AMP + L-Glutamate + 3 H+ | cytosol | 6.3.5.2 | psa:PST_3007 | -
rxn11773_c: 6-Thioguanosine Monophosphate:Diphosphate Phospho-D-Ribosyltransferase | Thioguanine + PRPP <=> 6-Thioguanosine monophosphate + PPi + H+ | cytosol | 2.4.2.8 | pbm:CL52_05180 or paeu:BN889_05176 | -
rxn11749_c: 5'-deoxy-5-fluorocytidine aminohydrolase | 5'-Deoxy-5-fluorocytidine + H2O + H+ <=> Doxifluridine + NH3 | cytosol | 3.5.4.5 | dau:Daud_2046 | -
rxn02629_c: S-Adenosyl-L-methionine:thiopurine S-methyltransferase | Thiopurine + S-Adenosyl-L-methionine => Thiopurine S-methylether + S-Adenosyl-homocysteine + H+ | cytosol | 2.1.1.67 | pfc:PflA506_1775 | -